MapMan bin: Carbohydrate metabolism > starch metabolism > degradation > hydrolysis and phosphorolysis > starch-debranching activities > isoamylase (ISA3)
Species: Coffea canephora
Database: MapMan bin assignment (PLAZA 5.0)
Identifier: 3.2.3.3.2.1
Parent bin: Carbohydrate metabolism > starch metabolism > degradation > hydrolysis and phosphorolysis > starch-debranching activities

Genes assigned to this bin (1):
- Cc10_g06640
